# Sulfur metabolism - Cupriavidus taiwanensis
KEGG pathway cti00920
Organism: Cupriavidus taiwanensis (Prokaryotes > Bacteria > Betaproteobacteria > Cupriavidus)
Genes are placed on KEGG's reference pathway by orthology. The organism may not use every step.
Class: Metabolism > Energy metabolism

Sulfur is an essential element for life and the metabolism of organic sulfur compounds plays an important role in the global sulfur cycle. Sulfur occurs in various oxidation states ranging from +6 in sulfate to -2 in sulfide (H2S). Sulfate reduction can occur in both an energy consuming assimilatory pathway and an energy producing dissimilatory pathway. The assimilatory pathway, which is found in a wide range of organisms, produces reduced sulfur compounds for the biosynthesis of S-containing amino acids and does not lead to direct excretion of sulfide. In the dissimilatory pathway, which is restricted to obligatory anaerobic bacterial and archaeal lineages, sulfate (or sulfur) is the terminal electron acceptor of the respiratory chain producing large quantities of inorganic sulfide. Both pathways start from the activation of sulfate by reaction with ATP to form adenylyl sulfate (APS). In the assimilatory pathway APS is converted to 3'-phosphoadenylyl sulfate (PAPS) and then reduced to sulfite, and sulfite is further reduced to sulfide by the assimilatory sulfite reductase. In the dissimilatory pathway APS is directly reduced to sulfite, and sulfite is further reduced to sulfide by the dissimilatory sulfite reductase. The capacity for oxidation of sulfur is quite widespread among bacteria and archaea, comprising phototrophs and chemolithoautotrophs. The SOX (sulfur-oxidation) system is a well-known sulfur oxidation pathway and is found in both photosynthetic and non-photosynthetic sulfur-oxidizing bacteria. Green sulfur bacteria and purple sulfur bacteria carry out anoxygenic photosynthesis with reduced sulfur compounds such as sulfide and elemental sulfur, as well as thiosulfate (in some species with the SOX system), as the electron donor for photoautotrophic growth. In some chemolithoautotrophic sulfur oxidizers (such as Thiobacillus denitrificans), it has been suggested that dissimilatory sulfur reduction enzymes operate in the reverse direction, forming a sulfur oxidation pathway from sulfite to APS and then to sulfate.

Assimilatory sulfate reduction, sulfate => H2S (module M00176, complete in this genome):
Step 1: Sulfate <=> Adenylyl sulfate. ATP + Sulfate <=> Diphosphate + Adenylyl sulfate (R00529, EC 2.7.7.4). Catalysed by bifunctional enzyme CysN/CysC: cysN-cysC (RALTA_B0475); sulfate adenylyltransferase subunit 1: cysN (RALTA_A2469); sulfate adenylyltransferase subunit 2: cysD2 (RALTA_A2470), cysD1 (RALTA_B0476).
Step 2: Adenylyl sulfate => 3'-Phosphoadenylyl sulfate. ATP + Adenylyl sulfate <=> ADP + 3'-Phosphoadenylyl sulfate (R00509, EC 2.7.1.25). Catalysed by adenylylsulfate kinase: pRALTA_0265, nodQ-like (pRALTA_0354); bifunctional enzyme CysN/CysC: cysN-cysC.
Step 3: 3'-Phosphoadenylyl sulfate => Sulfite. Thioredoxin + 3'-Phosphoadenylyl sulfate <=> Thioredoxin disulfide + Sulfite + Adenosine 3',5'-bisphosphate (R02021, EC 1.8.4.8). Catalysed by phosphoadenosine phosphosulfate reductase: cysH (RALTA_A2471).
Step 4: Sulfite <=> Hydrogen sulfide. Hydrogen sulfide + 3 NADP+ + 3 H2O <=> Sulfite + 3 NADPH + 3 H+ (R00858, EC 1.8.1.2). Catalysed by sulfite reductase (NADPH) flavoprotein alpha-component: RALTA_B2215; sulfite reductase (NADPH) hemoprotein beta-component: cysI (RALTA_A2473).

Cysteine biosynthesis, serine => cysteine (module M00021, complete in this genome):
Step 1: L-Serine => O-Acetyl-L-serine. L-Serine + Acetyl-CoA <=> O-Acetyl-L-serine + CoA (R00586, EC 2.3.1.30). Catalysed by serine O-acetyltransferase: cysE (RALTA_A1194), RALTA_B2142.
Step 2: O-Acetyl-L-serine + Hydrogen sulfide => L-Cysteine. O-Acetyl-L-serine + Hydrogen sulfide <=> L-Cysteine + Acetate (R00897, EC 2.5.1.47). Catalysed by cysteine synthase: RALTA_A1597, cysK (RALTA_B2154).

Dimethylsulfoniopropionate (DMSP) degradation, demethylation pathway, DMSP => methanethiol (module M00990, partly present):
Step 1: S,S-Dimethyl-beta-propiothetin => 3-(Methylthio)propanoate. Reaction R10333. No gene is listed for this step.
Step 2: 3-(Methylthio)propanoate => 3-(Methylthio)propanoyl-CoA. ATP + 3-(Methylthio)propanoate + CoA <=> AMP + Diphosphate + 3-(Methylthio)propanoyl-CoA (R10820, EC 6.2.1.44). Catalysed by 3-(methylthio)propionyl---CoA ligase: alkK (RALTA_A1460), RALTA_B0688, RALTA_B1051.
Step 3: 3-(Methylthio)propanoyl-CoA => 3-(Methylthio)acryloyl-CoA. 3-(Methylthio)propanoyl-CoA + Acceptor <=> 3-(Methylthio)acryloyl-CoA + Reduced acceptor (R11130, EC 1.3.99.41). Catalysed by 3-(methylsulfanyl)propanoyl-CoA dehydrogenase: RALTA_A0403, RALTA_A0797.
Step 4: 3-(Methylthio)acryloyl-CoA => Methanethiol + Acetaldehyde. Reaction R10936. No gene is listed for this step.

Further reactions:
Thiosulfate => Sulfate. Thiosulfate + 5 H2O + 8 Ferricytochrome c <=> 2 Sulfate + 8 Ferrocytochrome c + 10 H+ (R10151). Catalysed by L-cysteine S-thiosulfotransferase: RALTA_A3019; L-cysteine S-thiosulfotransferase: RALTA_A3018; S-sulfosulfanyl-L-cysteine sulfohydrolase: RALTA_A3016; sulfane dehydrogenase subunit SoxC: RALTA_A3025, RALTA_B1995; sulfur-oxidizing protein SoxY: RALTA_A3022, conserved hypothetical protein (RALTA_B0664); sulfur-oxidizing protein SoxZ: RALTA_A3021; S-disulfanyl-L-cysteine oxidoreductase SoxD: RALTA_A3024, RALTA_B1994.
Hydrogen sulfide => Sulfur. Hydrogen sulfide + 2 Ferricytochrome c <=> Sulfur + 2 Ferrocytochrome c + 2 H+ (R09499, EC 1.8.2.3). Catalysed by sulfide dehydrogenase [flavocytochrome c] flavoprotein chain: soxF (RALTA_A3028); cytochrome subunit of sulfide dehydrogenase: RALTA_A3029.
Sulfite => Sulfate. Sulfite + H2O + 2 Ferricytochrome c <=> Sulfate + 2 Ferrocytochrome c + 2 H+ (R00528, EC 1.8.2.1). Catalysed by sulfite dehydrogenase (cytochrome) subunit A: sorA (RALTA_B0718).
O-Succinyl-L-homoserine + Hydrogen sulfide => Succinate + L-Homocysteine. O-Succinyl-L-homoserine + Hydrogen sulfide <=> L-Homocysteine + Succinate (R01288, EC 2.5.1.-). Catalysed by O-succinylhomoserine sulfhydrylase: putative Cys/Met metabolism (RALTA_A1789), metZ (RALTA_A2104).
Methanethiol => Hydrogen sulfide. Methanethiol + Oxygen + H2O <=> Hydrogen sulfide + Formaldehyde + Hydrogen peroxide (R01851, EC 1.8.3.4). Catalysed by methanethiol oxidase: conserved hypothetical protein (RALTA_B0816).
Methanethiol => Dimethyl sulfide. S-Adenosyl-L-methionine + Methanethiol <=> S-Adenosyl-L-homocysteine + Dimethyl sulfide (R11546, EC 2.1.1.334). Catalysed by methanethiol S-methyltransferase: pRALTA_0314.
Thiosulfate => Sulfite. Thiosulfate + Cyanide ion <=> Sulfite + Thiocyanate (R01931, EC 2.8.1.1). Catalysed by thiosulfate/3-mercaptopyruvate sulfurtransferase: sseA (RALTA_A2240).
L-Homoserine => O-Succinyl-L-homoserine. Succinyl-CoA + L-Homoserine <=> CoA + O-Succinyl-L-homoserine (R01777, EC 2.3.1.46). Catalysed by homoserine O-acetyltransferase/O-succinyltransferase: metX (RALTA_A0154).
Alkanesulfonate => Sulfite. Alkanesulfonate + Reduced FMN + Oxygen <=> Aldehyde + FMN + Sulfite + H2O (R07210, EC 1.14.14.5). Catalysed by FMN reductase: ssuE (RALTA_A1785), msuE (RALTA_B1390); alkanesulfonate monooxygenase: ssuD (RALTA_A1783), RALTA_B1564.
Methanesulfonic acid => Sulfite. Methanesulfonic acid + Reduced FMN + Oxygen <=> FMN + Sulfite + H2O + Formaldehyde (R10206, EC 1.14.14.34, 1.14.14.5). Catalysed by FMN reductase: ssuE, msuE; alkanesulfonate monooxygenase: ssuD, RALTA_B1564.

Other genes on the map:
cysA (RALTA_A1776): thiosulfate transport protein; ABC transporter, ATP-binding component [K02045; EC 7.3.2.3]
cysW (RALTA_A1777): thiosulfate transport protein; ABC superfamily, membrane component [K02047]
cysT (RALTA_A1778): thiosulfate transport protein; ABC superfamily, membrane component [K02046]
ssuB (RALTA_A1781): ALIPHATIC SULFONATES transport protein; ABC TRANSPORTER, ATP-BINDING component [K15555; EC 7.6.2.14]
ssuC (RALTA_A1782): alkanesulfonate transport protein; ABC superfamily, membrane component [K15554]
ssuA1 (RALTA_A1784): alkanesulfonate transport protein; ABC superfamily, substrate binding unit [K15553]
cysP (RALTA_A1786): thiosulfate transport protein; ABC superfamily, periplasmic and binding component [K23163]
RALTA_A1926: putative ABC-type transport system, permease component [K15554]
RALTA_A1927: putative ABC-type transport system, ATP-binding component [K15555; EC 7.6.2.14]
RALTA_A1928: putative ABC transporter, periplasmic_binding component [K15553]
ssuA2 (RALTA_B0342): aliphatic sulphonate binding protein precursor; sulfur starvation inducible [K15553]
tauC (RALTA_B0793): taurine transport protein, ABC superfamily, membrane component [K15552]
tauB1 (RALTA_B0794): taurine transport protein, ABC superfamily, atp_binding component [K10831; EC 7.6.2.7]
tauA1 (RALTA_B0795): taurine transport protein, ABC superfamily, peri_binding component [K15551]
ssuA3 (RALTA_B0796): alkanesulfonate transport protein, ABC superfamily, peri_binding component [K15553]
RALTA_B1565: ABC transporter, substrate-binding component (nitrate/sulfonate/bicarbonate) [K15553]
RALTA_B1566: putative nitrate-sulfonate transport system, inner membrane component [K15554]
RALTA_B1567: taurine transport protein, ABC superfamily, atp_binding component (similar to ssuB) [K15555; EC 7.6.2.14]
RALTA_B1990: putative Binding-protein-dependent transport systems inner membrane component, ABC transporter, permease protein [K15554]
RALTA_B1991: putative taurine transporter, ABC superfamily, atp_binding component [K15555; EC 7.6.2.14]
RALTA_B1992: putative transporter, periplasmic component [K15553]
RALTA_B1996: Putative aliphatic sulfonates transporter, periplasmic binding component [K15553]
RALTA_B1997: putative alkanesulfonate transport protein, ABC superfamily, inner membrane component [K15554]
RALTA_B1998: putative alkanesulfonate transport protein, ABC superfamily, inner membrane component [K15554]
tauB2 (RALTA_B1999): taurine transport protein (ABC superfamily, atp_bind) [K15555; EC 7.6.2.14]
RALTA_B2021: putative nitrate/sulfonate/bicarbonate transporter, ABC transporter, periplasmic component [K15553]
RALTA_B2022: putative aliphatic sulphonate ABC transporter, permease protein [K15554]
RALTA_B2023: putative aliphatic sulphonate ABC transporter, ATP-binding component [K15555; EC 7.6.2.14]

Compounds on the reference map, across all species:
Acetate; Succinate; 3'-Phosphoadenylyl sulfate; Adenosine 3',5'-bisphosphate; Sulfate; L-Serine; L-Methionine; Acetaldehyde; Sulfur; Sulfite; L-Cysteine; L-Homocysteine; Propanoate; Adenylyl sulfate; Taurine; L-Homoserine; Hydrogen sulfide; Thiosulfate; Methanethiol; Acrylic acid; Dimethyl sulfide; Propenoyl-CoA; O-Acetyl-L-serine; 3-Hydroxypropanoate; O-Succinyl-L-homoserine; 4-Methylthio-2-oxobutanoic acid; Trithionate; Tetrathionate; S-Methyl-L-methionine; 2-(Methylthio)ethanesulfonate; S,S-Dimethyl-beta-propiothetin; 3-(Methylthio)propanoate; Dimethyl sulfone; Dimethyl sulfoxide; Methanesulfonic acid; Alkanesulfonate; S-Sulfanylglutathione; Polysulfide; 3-(Methylthio)propanoyl-CoA; 3-(Methylthio)acryloyl-CoA; (2R)-2-Hydroxy-4-(methylsulfanyl)butanoate; (2R)-4-(Dimethylsulfaniumyl)-2-hydroxybutanoate; Protein-trisulfide; 3-Aminopropyl(dimethyl)sulfanium; 3-Dimethylsulfoniopropionaldehyde

Modules complete in this genome:
Cysteine biosynthesis, serine => cysteine (M00021)
Assimilatory sulfate reduction, sulfate => H2S (M00176)
Sulfur oxidation, SOX system, thiosulfate => sulfate (M00595)
Sulfide oxidation, sulfide => sulfur (M00985)

Related pathways:
Glycine, serine and threonine metabolism; Cysteine and methionine metabolism; Propanoate metabolism; Methane metabolism; Other carbon fixation pathways
